Fatty acid degradation - Micromonospora aurantiaca
KEGG pathway mau00071
Organism: Micromonospora aurantiaca (Prokaryotes > Bacteria > Actinomycetota > Micromonospora)
Derived from the reference map by orthology, which does not show that the pathway is active here.
Class: Metabolism > Lipid metabolism

beta-Oxidation (module M00087, complete in this genome)
1) Palmitoyl-CoA => trans-Hexadec-2-enoyl-CoA. Palmitoyl-CoA + FAD <=> trans-Hexadec-2-enoyl-CoA + FADH2 (R01279, EC 1.3.3.6, 1.3.8.7, 1.3.8.8). Catalysed by acyl-CoA oxidase: Micau_3812; acyl-CoA dehydrogenase: Micau_0196, Micau_5910, Micau_1667, Micau_2615, Micau_2614, Micau_2277, Micau_3855; long-chain-acyl-CoA dehydrogenase: Micau_1530, Micau_2150.
2) trans-Hexadec-2-enoyl-CoA <=> (S)-3-Hydroxyhexadecanoyl-CoA. (S)-3-Hydroxyhexadecanoyl-CoA <=> trans-Hexadec-2-enoyl-CoA + H2O (R04738, EC 4.2.1.17). Catalysed by enoyl-CoA hydratase: Micau_3782, Micau_1246; 3-hydroxyacyl-CoA dehydrogenase / enoyl-CoA hydratase / 3-hydroxybutyryl-CoA epimerase: Micau_2142.
3) (S)-3-Hydroxyhexadecanoyl-CoA <=> 3-Oxopalmitoyl-CoA. (S)-3-Hydroxyhexadecanoyl-CoA + NAD+ <=> 3-Oxopalmitoyl-CoA + NADH + H+ (R04737, EC 1.1.1.35). Catalysed by 3-hydroxyacyl-CoA dehydrogenase / enoyl-CoA hydratase / 3-hydroxybutyryl-CoA epimerase: Micau_2142.
4) 3-Oxopalmitoyl-CoA <=> Tetradecanoyl-CoA + Acetyl-CoA. Tetradecanoyl-CoA + Acetyl-CoA <=> CoA + 3-Oxopalmitoyl-CoA (R03991, EC 2.3.1.16). Catalysed by acetyl-CoA acyltransferase: Micau_1622, Micau_6167.
5) Tetradecanoyl-CoA => trans-Tetradec-2-enoyl-CoA. Tetradecanoyl-CoA + FAD <=> trans-Tetradec-2-enoyl-CoA + FADH2 (R03990, EC 1.3.3.6, 1.3.8.7, 1.3.8.8). Catalysed by acyl-CoA oxidase: Micau_3812; acyl-CoA dehydrogenase: Micau_0196, Micau_5910, Micau_1667, Micau_2615, Micau_2614, Micau_2277, Micau_3855; long-chain-acyl-CoA dehydrogenase: Micau_1530, Micau_2150.
6) trans-Tetradec-2-enoyl-CoA <=> (S)-3-Hydroxytetradecanoyl-CoA. (S)-3-Hydroxytetradecanoyl-CoA <=> trans-Tetradec-2-enoyl-CoA + H2O (R04740, EC 4.2.1.17). Catalysed by enoyl-CoA hydratase: Micau_3782, Micau_1246; 3-hydroxyacyl-CoA dehydrogenase / enoyl-CoA hydratase / 3-hydroxybutyryl-CoA epimerase: Micau_2142.
7) (S)-3-Hydroxytetradecanoyl-CoA <=> 3-Oxotetradecanoyl-CoA. (S)-3-Hydroxytetradecanoyl-CoA + NAD+ <=> 3-Oxotetradecanoyl-CoA + NADH (R04739, EC 1.1.1.35). Catalysed by 3-hydroxyacyl-CoA dehydrogenase / enoyl-CoA hydratase / 3-hydroxybutyryl-CoA epimerase: Micau_2142.
8) 3-Oxotetradecanoyl-CoA <=> Lauroyl-CoA + Acetyl-CoA. Lauroyl-CoA + Acetyl-CoA <=> CoA + 3-Oxotetradecanoyl-CoA (R03858, EC 2.3.1.16). Catalysed by acetyl-CoA acyltransferase: Micau_1622, Micau_6167.
9) Lauroyl-CoA => 2-trans-Dodecenoyl-CoA. Lauroyl-CoA + FAD <=> 2-trans-Dodecenoyl-CoA + FADH2 (R03857, EC 1.3.3.6, 1.3.8.7, 1.3.8.8). Catalysed by acyl-CoA oxidase: Micau_3812; acyl-CoA dehydrogenase: Micau_0196, Micau_5910, Micau_1667, Micau_2615, Micau_2614, Micau_2277, Micau_3855; long-chain-acyl-CoA dehydrogenase: Micau_1530, Micau_2150.
10) 2-trans-Dodecenoyl-CoA <=> (S)-3-Hydroxydodecanoyl-CoA. (S)-3-Hydroxydodecanoyl-CoA <=> 2-trans-Dodecenoyl-CoA + H2O (R04170, EC 4.2.1.17). Catalysed by enoyl-CoA hydratase: Micau_3782, Micau_1246; 3-hydroxyacyl-CoA dehydrogenase / enoyl-CoA hydratase / 3-hydroxybutyryl-CoA epimerase: Micau_2142.
11) (S)-3-Hydroxydodecanoyl-CoA <=> 3-Oxododecanoyl-CoA. (S)-3-Hydroxydodecanoyl-CoA + NAD+ <=> 3-Oxododecanoyl-CoA + NADH + H+ (R04741, EC 1.1.1.35). Catalysed by 3-hydroxyacyl-CoA dehydrogenase / enoyl-CoA hydratase / 3-hydroxybutyryl-CoA epimerase: Micau_2142.
12) 3-Oxododecanoyl-CoA <=> Decanoyl-CoA + Acetyl-CoA. Decanoyl-CoA + Acetyl-CoA <=> CoA + 3-Oxododecanoyl-CoA (R04742, EC 2.3.1.16). Catalysed by acetyl-CoA acyltransferase: Micau_1622, Micau_6167.
13) Decanoyl-CoA => trans-Dec-2-enoyl-CoA. Decanoyl-CoA + FAD <=> trans-Dec-2-enoyl-CoA + FADH2 (R04754, EC 1.3.3.6, 1.3.8.7, 1.3.8.8). Catalysed by acyl-CoA oxidase: Micau_3812; acyl-CoA dehydrogenase: Micau_0196, Micau_5910, Micau_1667, Micau_2615, Micau_2614, Micau_2277, Micau_3855; long-chain-acyl-CoA dehydrogenase: Micau_1530, Micau_2150.
14) trans-Dec-2-enoyl-CoA <=> (S)-Hydroxydecanoyl-CoA. (S)-Hydroxydecanoyl-CoA <=> trans-Dec-2-enoyl-CoA + H2O (R04744, EC 4.2.1.17). Catalysed by enoyl-CoA hydratase: Micau_3782, Micau_1246; 3-hydroxyacyl-CoA dehydrogenase / enoyl-CoA hydratase / 3-hydroxybutyryl-CoA epimerase: Micau_2142.
15) (S)-Hydroxydecanoyl-CoA <=> 3-Oxodecanoyl-CoA. Reaction R04743. No gene is listed for this step.
16) 3-Oxodecanoyl-CoA <=> Octanoyl-CoA + Acetyl-CoA. Octanoyl-CoA + Acetyl-CoA <=> CoA + 3-Oxodecanoyl-CoA (R03778, EC 2.3.1.16). Catalysed by acetyl-CoA acyltransferase: Micau_1622, Micau_6167.
17) Octanoyl-CoA => trans-Oct-2-enoyl-CoA. Octanoyl-CoA + FAD <=> trans-Oct-2-enoyl-CoA + FADH2 (R03777, EC 1.3.3.6, 1.3.8.7, 1.3.8.8). Catalysed by acyl-CoA oxidase: Micau_3812; acyl-CoA dehydrogenase: Micau_0196, Micau_5910, Micau_1667, Micau_2615, Micau_2614, Micau_2277, Micau_3855; long-chain-acyl-CoA dehydrogenase: Micau_1530, Micau_2150.
18) trans-Oct-2-enoyl-CoA <=> (S)-3-Hydroxyoctanoyl-CoA. (S)-3-Hydroxyoctanoyl-CoA <=> trans-Oct-2-enoyl-CoA + H2O (R04746, EC 4.2.1.17). Catalysed by enoyl-CoA hydratase: Micau_3782, Micau_1246; 3-hydroxyacyl-CoA dehydrogenase / enoyl-CoA hydratase / 3-hydroxybutyryl-CoA epimerase: Micau_2142.
19) (S)-3-Hydroxyoctanoyl-CoA <=> 3-Oxooctanoyl-CoA. (S)-3-Hydroxyoctanoyl-CoA + NAD+ <=> 3-Oxooctanoyl-CoA + NADH + H+ (R04745, EC 1.1.1.35). Catalysed by 3-hydroxyacyl-CoA dehydrogenase / enoyl-CoA hydratase / 3-hydroxybutyryl-CoA epimerase: Micau_2142.
20) 3-Oxooctanoyl-CoA <=> Hexanoyl-CoA + Acetyl-CoA. Hexanoyl-CoA + Acetyl-CoA <=> CoA + 3-Oxooctanoyl-CoA (R04747, EC 2.3.1.16). Catalysed by acetyl-CoA acyltransferase: Micau_1622, Micau_6167.
21) Hexanoyl-CoA => trans-Hex-2-enoyl-CoA. Hexanoyl-CoA + FAD <=> trans-Hex-2-enoyl-CoA + FADH2 (R04751, EC 1.3.3.6, 1.3.8.7, 1.3.8.8). Catalysed by acyl-CoA oxidase: Micau_3812; acyl-CoA dehydrogenase: Micau_0196, Micau_5910, Micau_1667, Micau_2615, Micau_2614, Micau_2277, Micau_3855; long-chain-acyl-CoA dehydrogenase: Micau_1530, Micau_2150.
22) trans-Hex-2-enoyl-CoA <=> (S)-Hydroxyhexanoyl-CoA. (S)-Hydroxyhexanoyl-CoA <=> trans-Hex-2-enoyl-CoA + H2O (R04749, EC 4.2.1.17). Catalysed by enoyl-CoA hydratase: Micau_3782, Micau_1246; 3-hydroxyacyl-CoA dehydrogenase / enoyl-CoA hydratase / 3-hydroxybutyryl-CoA epimerase: Micau_2142.
23) (S)-Hydroxyhexanoyl-CoA <=> 3-Oxohexanoyl-CoA. (S)-Hydroxyhexanoyl-CoA + NAD+ <=> 3-Oxohexanoyl-CoA + NADH + H+ (R04748, EC 1.1.1.35). Catalysed by 3-hydroxyacyl-CoA dehydrogenase / enoyl-CoA hydratase / 3-hydroxybutyryl-CoA epimerase: Micau_2142.
24) 3-Oxohexanoyl-CoA <=> Butanoyl-CoA + Acetyl-CoA. Acetyl-CoA + Butanoyl-CoA <=> CoA + 3-Oxohexanoyl-CoA (R01177, EC 2.3.1.16, 2.3.1.9). Catalysed by acetyl-CoA C-acetyltransferase: Micau_2141, Micau_0206, Micau_3776, Micau_0914, Micau_5099; acetyl-CoA acyltransferase: Micau_1622, Micau_6167.
25) Butanoyl-CoA => Crotonoyl-CoA. Butanoyl-CoA + FAD <=> FADH2 + Crotonoyl-CoA (R01175, EC 1.3.3.6, 1.3.8.7). Catalysed by acyl-CoA oxidase: Micau_3812; acyl-CoA dehydrogenase: Micau_0196, Micau_5910, Micau_1667, Micau_2615, Micau_2614, Micau_2277, Micau_3855.
26) Crotonoyl-CoA <=> (S)-3-Hydroxybutanoyl-CoA. (S)-3-Hydroxybutanoyl-CoA <=> Crotonoyl-CoA + H2O (R03026, EC 4.2.1.17). Catalysed by enoyl-CoA hydratase: Micau_3782, Micau_1246; 3-hydroxyacyl-CoA dehydrogenase / enoyl-CoA hydratase / 3-hydroxybutyryl-CoA epimerase: Micau_2142.
27) (S)-3-Hydroxybutanoyl-CoA <=> Acetoacetyl-CoA. (S)-3-Hydroxybutanoyl-CoA + NAD+ <=> Acetoacetyl-CoA + NADH + H+ (R01975, EC 1.1.1.35). Catalysed by 3-hydroxyacyl-CoA dehydrogenase / enoyl-CoA hydratase / 3-hydroxybutyryl-CoA epimerase: Micau_2142.
28) Acetoacetyl-CoA <=> Acetyl-CoA. 2 Acetyl-CoA <=> CoA + Acetoacetyl-CoA (R00238, EC 2.3.1.16, 2.3.1.9). Catalysed by acetyl-CoA C-acetyltransferase: Micau_2141, Micau_0206, Micau_3776, Micau_0914, Micau_5099; acetyl-CoA acyltransferase: Micau_1622, Micau_6167.

Further reactions
- Hexadecanoic acid <=> Palmitoyl-CoA. ATP + Hexadecanoic acid + CoA <=> AMP + Palmitoyl-CoA + Diphosphate (R01280, EC 6.2.1.3). Catalysed by long-chain-fatty-acid---CoA ligase: Micau_5648, Micau_2761, Micau_4439, Micau_4548.
- (S)-3-Hydroxybutanoyl-CoA <=> (R)-3-Hydroxybutanoyl-CoA (R03276, EC 5.1.2.3). Catalysed by 3-hydroxyacyl-CoA dehydrogenase / enoyl-CoA hydratase / 3-hydroxybutyryl-CoA epimerase: Micau_2142.
- Glutaryl-CoA => Crotonoyl-CoA. Glutaryl-CoA + FAD <=> FADH2 + Crotonoyl-CoA + CO2 (R02487, EC 1.3.8.6). Catalysed by glutaryl-CoA dehydrogenase: Micau_0521.
- Primary alcohol <=> Aldehyde. Primary alcohol + NAD+ <=> Aldehyde + NADH + H+ (R00623, EC 1.1.1.1). Catalysed by S-(hydroxymethyl)glutathione dehydrogenase / alcohol dehydrogenase: Micau_2280; alcohol dehydrogenase, propanol-preferring: Micau_2389, Micau_3246.
- Aldehyde <=> Fatty acid. Aldehyde + NAD+ + H2O <=> Fatty acid + NADH + H+ (R00631, EC 1.2.1.3). Catalysed by aldehyde dehydrogenase (NAD+): Micau_2279, Micau_0804.
- Fatty acid => omega-Hydroxy fatty acid. Fatty acid + Oxygen + 2 Reduced rubredoxin + 2 H+ <=> omega-Hydroxy fatty acid + 2 Oxidized rubredoxin + H2O (R01347, EC 1.14.15.3). Catalysed by alkane 1-monooxygenase: Micau_3940.
- Reduced rubredoxin + Alkane => Primary alcohol + Oxidized rubredoxin. Alkane + 2 Reduced rubredoxin + Oxygen + 2 H+ <=> 2 Oxidized rubredoxin + Primary alcohol + H2O (R02281, EC 1.14.15.3). Catalysed by alkane 1-monooxygenase: Micau_3940.

Modules complete in this genome
- beta-Oxidation, acyl-CoA synthesis (M00086)
- beta-Oxidation (M00087)
